Pathway: Tryptophan metabolism - Hymenobacter busanensis
KEGG pathway hbn00380
Organism: Hymenobacter busanensis (Prokaryotes > Bacteria > Bacteroidota > Hymenobacter)
The steps and any description are KEGG's general ones. This genome's genes are matched to them by orthology.
Only part of this genome's gene assignments is listed here.
Class: Metabolism > Amino acid metabolism

Tryptophan metabolism, tryptophan => kynurenine => 2-aminomuconate (module M00038, partly present)
1. L-Tryptophan => L-Formylkynurenine. L-Tryptophan + Oxygen <=> L-Formylkynurenine (R00678, EC 1.13.11.11). Catalysed by tryptophan 2,3-dioxygenase: GUY19_03075.
2. L-Formylkynurenine => L-Kynurenine. Reaction R01959.
3. L-Kynurenine => 3-Hydroxy-L-kynurenine. Reaction R01960.
4. 3-Hydroxy-L-kynurenine => 3-Hydroxyanthranilate. 3-Hydroxy-L-kynurenine + H2O <=> 3-Hydroxyanthranilate + L-Alanine (R02668, EC 3.7.1.3). Catalysed by kynureninase: kynU (GUY19_14930).
5. 3-Hydroxyanthranilate => 2-Amino-3-carboxymuconate semialdehyde. Reaction R02665.
6. 2-Amino-3-carboxymuconate semialdehyde => 2-Aminomuconate semialdehyde. 2-Amino-3-carboxymuconate semialdehyde <=> 2-Aminomuconate semialdehyde + CO2 (R04323, EC 4.1.1.45). Catalysed by aminocarboxymuconate-semialdehyde decarboxylase: GUY19_14925.
7. 2-Aminomuconate semialdehyde => 2-Aminomuconate. 2-Aminomuconate semialdehyde + NAD+ + H2O <=> 2-Aminomuconate + H+ + NADH (R03889, EC 1.2.1.32). Catalysed by aminomuconate-semialdehyde/2-hydroxymuconate-6-semialdehyde dehydrogenase: GUY19_14855.

Further reactions
3-Hydroxyanthranilate => Cinnavalininate. 2 3-Hydroxyanthranilate + 4 Oxygen <=> Cinnavalininate + 2 Superoxide + 2 Hydrogen peroxide + 2 H+ (R02670, EC 1.11.1.6). Catalysed by catalase: GUY19_03125.
Indole-3-acetaldehyde => Indole-3-acetate. Indole-3-acetaldehyde + NAD+ + H2O <=> Indole-3-acetate + NADH + H+ (R02678, EC 1.2.1.3). Catalysed by aldehyde dehydrogenase (NAD+): GUY19_12460.
L-Formylkynurenine => Formylanthranilate. L-Formylkynurenine + H2O <=> Formylanthranilate + L-Alanine (R03936, EC 3.7.1.3). Catalysed by kynureninase: kynU.
L-Kynurenine => Anthranilate. L-Kynurenine + H2O <=> Anthranilate + L-Alanine (R00987, EC 3.7.1.3). Catalysed by kynureninase: kynU.
3-Hydroxykynurenamine => 4,8-Dihydroxyquinoline. 3-Hydroxykynurenamine + Oxygen <=> 4,8-Dihydroxyquinoline + Ammonia + Hydrogen peroxide (R04907, EC 1.4.3.4). Catalysed by monoamine oxidase: GUY19_01405.
2-Oxoadipate => Glutaryl-CoA. 2-Oxoadipate + CoA + NAD+ <=> Glutaryl-CoA + CO2 + NADH + H+ (R01933, EC 1.2.1.-). Catalysed by dihydrolipoyl dehydrogenase: lpdA (GUY19_07700), lpdA (GUY19_12590); 2-oxoglutarate dehydrogenase E2 component (dihydrolipoamide succinyltransferase): GUY19_04360, odhB (GUY19_12615).
Crotonoyl-CoA => (S)-3-Hydroxybutanoyl-CoA. (S)-3-Hydroxybutanoyl-CoA <=> Crotonoyl-CoA + H2O (R03026, EC 4.2.1.17). Catalysed by enoyl-CoA hydratase: GUY19_04560.
Acetoacetyl-CoA => Acetyl-CoA. 2 Acetyl-CoA <=> CoA + Acetoacetyl-CoA (R00238, EC 2.3.1.9). Catalysed by acetyl-CoA C-acetyltransferase: GUY19_05055.
5-Hydroxykynurenamine => 4,6-Dihydroxyquinoline. 5-Hydroxykynurenamine + H2O + Oxygen <=> 4,6-Dihydroxyquinoline + Ammonia + Hydrogen peroxide + H2O (R04908, EC 1.4.3.4). Catalysed by monoamine oxidase: GUY19_01405.
Serotonin => 5-Hydroxyindoleacetaldehyde. Serotonin + H2O + Oxygen <=> 5-Hydroxyindoleacetaldehyde + Ammonia + Hydrogen peroxide (R02908, EC 1.4.3.4). Catalysed by monoamine oxidase: GUY19_01405.
5-Hydroxyindoleacetaldehyde => 5-Hydroxyindoleacetate. 5-Hydroxyindoleacetaldehyde + NAD+ + H2O <=> 5-Hydroxyindoleacetate + H+ + NADH (R04903, EC 1.2.1.3). Catalysed by aldehyde dehydrogenase (NAD+): GUY19_12460.
Tryptamine => Indole-3-acetaldehyde. Tryptamine + H2O + Oxygen <=> Indole-3-acetaldehyde + Ammonia + Hydrogen peroxide (R02173, EC 1.4.3.4). Catalysed by monoamine oxidase: GUY19_01405.
